3-phenylpropanoate degradation in Nonomuraea muscovyensis

Class: Aromatic compound metabolism. Proteins placed by automatic annotation (unreviewed entries).

Member: 3-carboxyethylcatechol 2,3-dioxygenase (EC 1.13.11.16). Genes: mhpB (FHU36_000905, A0A7X0BZK0)
  (2E)-3-(2,3-dihydroxyphenyl)prop-2-enoate + O2 = (2Z,4E,7E)-2-hydroxy-6-oxonona-2,4,7-trienedioate + H(+) [RHEA:25054]
  3-(2,3-dihydroxyphenyl)propanoate + O2 = (2Z,4E)-2-hydroxy-6-oxonona-2,4-dienedioate + H(+) [RHEA:23840]
